Organism: Georgenia ruanii. Proteins placed by automatic annotation (unreviewed entries).

Member: D-alanine--D-alanine ligase (EC 6.3.2.4). Genes: ddl (GB882_12505, A0A7J9UXZ5), ddl (GB882_12315, A0A7J9V0G2)
  2 D-alanine + ATP = D-alanyl-D-alanine + ADP + phosphate + H(+) [RHEA:11224]
Member: UDP-N-acetylmuramate dehydrogenase (EC 1.3.1.98). Genes: murB (GB882_02555, A0A7J9USE3)
  UDP-N-acetyl-alpha-D-muramate + NADP(+) = UDP-N-acetyl-3-O-(1-carboxyvinyl)-alpha-D-glucosamine + NADPH + H(+) [RHEA:12248]
Member: glutamate racemase (EC 5.1.1.3). Genes: GB882_01190 (A0A7J9URM5)
  L-glutamate = D-glutamate [RHEA:12813]
Member: UDP-N-acetylmuramoyl-L-alanine--D-glutamate ligase (EC 6.3.2.9). Genes: murD (GB882_00005, A0A7J9UR91)
  UDP-N-acetyl-alpha-D-muramoyl-L-alanine + D-glutamate + ATP = UDP-N-acetyl-alpha-D-muramoyl-L-alanyl-D-glutamate + ADP + phosphate + H(+) [RHEA:16429]
Member: UDP-N-acetylglucosamine 1-carboxyvinyltransferase (EC 2.5.1.7). Genes: murA (GB882_12345, A0A7J9V006)
  phosphoenolpyruvate + UDP-N-acetyl-alpha-D-glucosamine = UDP-N-acetyl-3-O-(1-carboxyvinyl)-alpha-D-glucosamine + phosphate [RHEA:18681]
Member: UDP-N-acetylmuramoyl-tripeptide--D-alanyl-D-alanine ligase (EC 6.3.2.10). Genes: murF (GB882_00015, A0A7J9UTE8)
  D-alanyl-D-alanine + UDP-N-acetyl-alpha-D-muramoyl-L-alanyl-gamma-D-glutamyl-meso-2,6-diaminopimelate + ATP = UDP-N-acetyl-alpha-D-muramoyl-L-alanyl-gamma-D-glutamyl-meso-2,6-diaminopimeloyl-D-alanyl-D-alanine + ADP + phosphate + H(+) [RHEA:28374]
Member: phospho-N-acetylmuramoyl-pentapeptide-transferase (EC 2.7.8.13). Genes: mraY (GB882_00010, A0A7J9URS0)
  UDP-N-acetyl-alpha-D-muramoyl-L-alanyl-gamma-D-glutamyl-meso-2,6-diaminopimeloyl-D-alanyl-D-alanine + di-trans,octa-cis-undecaprenyl phosphate = di-trans,octa-cis-undecaprenyl diphospho-N-acetyl-alpha-D-muramoyl-L-alanyl-D-glutamyl-meso-2,6-diaminopimeloyl-D-alanyl-D-alanine + UMP [RHEA:28386]
Member: lipid II isoglutaminyl synthase (glutamine-hydrolyzing) (EC 6.3.5.13); glutaminase (EC 3.5.1.2). Genes: gatD (GB882_13965, A0A7J9UYS0)
  beta-D-GlcNAc-(1->4)-Mur2Ac(oyl-L-Ala-gamma-D-Glu-L-Lys-D-Ala-D-Ala)-di-trans,octa-cis-undecaprenyl diphosphate + L-glutamine + ATP + H2O = beta-D-GlcNAc-(1->4)-Mur2Ac(oyl-L-Ala-D-isoglutaminyl-L-Lys-D-Ala-D-Ala)-di-trans,octa-cis-undecaprenyl diphosphate + L-glutamate + ADP + phosphate + H(+) [RHEA:57928]
  L-glutamine + H2O = L-glutamate + NH4(+) [RHEA:15889]
Member: lipid II isoglutaminyl synthase (glutamine-hydrolyzing) (EC 6.3.5.13). Genes: murT (GB882_13960, A0A7J9UYR5)
  beta-D-GlcNAc-(1->4)-Mur2Ac(oyl-L-Ala-gamma-D-Glu-L-Lys-D-Ala-D-Ala)-di-trans,octa-cis-undecaprenyl diphosphate + L-glutamine + ATP + H2O = beta-D-GlcNAc-(1->4)-Mur2Ac(oyl-L-Ala-D-isoglutaminyl-L-Lys-D-Ala-D-Ala)-di-trans,octa-cis-undecaprenyl diphosphate + L-glutamate + ADP + phosphate + H(+) [RHEA:57928]
  beta-D-GlcNAc-(1->4)-Mur2Ac(oyl-L-Ala-gamma-D-O-P-Glu-L-Lys-D-Ala-D-Ala)-di-trans,octa-cis-undecaprenyl diphosphate + NH4(+) = beta-D-GlcNAc-(1->4)-Mur2Ac(oyl-L-Ala-D-isoglutaminyl-L-Lys-D-Ala-D-Ala)-di-trans,octa-cis-undecaprenyl diphosphate + phosphate + H(+) [RHEA:57932]
  beta-D-GlcNAc-(1->4)-Mur2Ac(oyl-L-Ala-gamma-D-Glu-L-Lys-D-Ala-D-Ala)-di-trans,octa-cis-undecaprenyl diphosphate + ATP = beta-D-GlcNAc-(1->4)-Mur2Ac(oyl-L-Ala-gamma-D-O-P-Glu-L-Lys-D-Ala-D-Ala)-di-trans,octa-cis-undecaprenyl diphosphate + ADP [RHEA:59488]
Other members. Genes: murE (GB882_00020, A0A7J9UQY4)

Pathway: peptidoglycan biosynthesis (cell wall biogenesis) in Georgenia ruanii.
